Prephenate biosynthesis in Shewanella canadensis

Class: Metabolic intermediate biosynthesis. Proteins placed by automatic annotation (unreviewed entries).

Other members. Genes: EKG38_08980 (A0A3S0IPI7)
